Organism: Amazona guildingii. Proteins placed by automatic annotation (unreviewed entries).

Sub-pathway: 7,8-dihydroneopterin triphosphate from GTP
Step 1 of 1: GTP cyclohydrolase I (EC 3.5.4.16). Genes: Gch1 (AMAGUI_R14428, A0A7L0MVT3)
  GTP + H2O = 7,8-dihydroneopterin 3'-triphosphate + formate + H(+) [RHEA:17473]

Pathway: 7,8-dihydroneopterin triphosphate biosynthesis (cofactor biosynthesis) in Amazona guildingii.
